gibberellin biosynthesis I (non C-3, non C-13 hydroxylation)

Organism: Boechera stricta
Source: BstrictaCyc enzyme list, placed on PMN pathways by enzyme name (computationally predicted pathway/genome database)

Reactions in order:
1. gibberellin A12 + 2-oxoglutarate + dioxygen => gibberellin A15 (open lactone form) + succinate + CO2 (EC 1.14.11; RXN1F-162)
   enzyme: (gibberellin-12), 2-oxoglutarate:oxygen oxidoreductase, encoded by Bostr.19424s0760, Bostr.7867s0131, Bostr.7867s0351, Bostr.12302s0066, Bostr.15774s0327, Bostr.26833s0020, Bostr.13129s0248
2. gibberellin A15 (open lactone form) + dioxygen + 2-oxoglutarate => gibberellin A24 + H2O + CO2 + succinate (EC 1.14.11; RXN1F-163)
   enzyme: (gibberellin-15), 2-oxoglutarate:oxygen oxidoreductase, encoded by Bostr.19424s0760, Bostr.7867s0131, Bostr.7867s0351, Bostr.12302s0066, Bostr.15774s0327, Bostr.26833s0020, Bostr.13129s0248
3. gibberellin A24 + dioxygen + 2-oxoglutarate => H+ + gibberellin A9 + 2 CO2 + succinate (EC 1.14.11; RXN1F-164)
   enzyme: (gibberellin-24), 2-oxoglutarate:oxygen oxidoreductase, encoded by Bostr.19424s0760, Bostr.7867s0131, Bostr.7867s0351, Bostr.7867s0169, Bostr.7867s0413, Bostr.12302s0066, Bostr.15774s0327, Bostr.26833s0020, Bostr.13129s0248, Bostr.1460s0070, Bostr.1460s0144
4. gibberellin A9 + 2-oxoglutarate + dioxygen => gibberellin A4 + succinate + CO2 (EC 1.14.11; RXN1F-165)
   no enzyme is linked to this step in the database
5. gibberellin A24 + 2-oxoglutarate + dioxygen => H+ + gibberellin A25 + CO2 + succinate (EC 1.14.11; RXN1F-99)
   no enzyme is linked to this step in the database
   follows step 2
6. gibberellin A25 + 2-oxoglutarate + dioxygen => gibberellin A13 + succinate + CO2 (EC 1.14.11; RXN-6541)
   no enzyme is linked to this step in the database
7. gibberellin A24 + 2-oxoglutarate + dioxygen => gibberellin A36 + succinate + CO2 (EC 1.14.11; RXN-6523)
   no enzyme is linked to this step in the database
   follows step 2

Genes (11): Bostr.19424s0760, Bostr.7867s0131, Bostr.7867s0351, Bostr.12302s0066, Bostr.15774s0327, Bostr.26833s0020, Bostr.13129s0248, Bostr.7867s0169, Bostr.7867s0413, Bostr.1460s0070, Bostr.1460s0144

Identifier: PWY-5070
Synonyms: gibberellin biosynthesis I (late C-3 hydroxylation); gibberellin biosynthesis I (late C-13 hydroxylation)
Pathway class: Gibberellin biosynthesis
Linked pathways: gibberellin A12 -> GA12 biosynthesis
Evidence in the reference record: experimental
References: PMID 5638147, 11986764, 15075394

Summary (from the reference record of this pathway):
General Information: At the time of this review, 136 fully characterized gibberellins (starting with GA1 [PMID 5638147]) have been identified in more than a hundred vascular plant species, seven bacteria and seven fungi [PMID 11986764]. Of these gibberellins only a few have biological activity. Many of the GAs identified early in the history of the discovery of these hormones are the ones which possess the highest biological activity. These include GA1, GA3, GA4, GA5, GA6 and GA7. GA1 is the most active GA for stem elongation in Zea mays and Pisum sativum, while GA4 is the most active GA in Cucurbitaceae and in Arabidopsis thaliana. GA3 (gibberellic acid), on the other hand, has been identified in more than 40 plants and is the major GA in the fungus Gibberella fujikuroi. GA3 is used commercially to promote seed germination, stem elongation and fruit growth. In Lolium, GA5 and GA6 have been shown to enhance flowering, whilst GA1 and GA4 enhanced stem elongation [PMID 12475622]. Gibberellins are diterpenes which, in higher plants, are synthesized in the plastids from glyceraldehyde-3-phosphate and pyruvate via the isopentenyl diphosphate (IPP). They all have either 19 or 20 carbon units grouped into either four or five ring systems (see C20 skeleton and C19 skeleton, respectively). The fifth ring is a lactone ring. GAs containing a tetracyclic ent-gibberellane structure (C20 skeleton) are called C20-GAs, whereas GAs containing a pentacyclic 20-nor-ent-gibberellane structure (C19 skeleton) are called C19-GAs. C20-GAs do not usually have biological activity but can be metabolized to active C19-GAs (note that not all C19-GAs are bioactive). Gibberellins are believed to be synthesized in young tissues of the shoot and also the developing seed. It is uncertain whether young root tissues also produce gibberellins. There is also some evidence that leaves may be the source of some biosynthesis. Active gibberellins show many physiological effects, each depending on the type of gibberellin present as well as the species of plant. Some of the physiological processes stimulated by gibberellins are: i) stimulation of stem elongation by stimulating cell division and elongation, ii) stimulation of bolting/flowering in response to long days, iii) interruption of seed dormancy in plants requiring stratification or light to induce germination, iv) stimulation of enzyme production (α-amylases) in germinating cereal grains for mobilization of seed reserves, v) induction of maleness in dioecious flowers (sex expression), vi) parthenocarpic (seedless) fruit development, and vii) delay of senescence in leaves and citrus fruits. Certain commercial chemicals which are used to stunt growth do so in part because they block the synthesis of gibberellins. Some of these chemicals are phosphon D, amo-1618, cycocel, ancymidol and paclobutrazol (more inhibitors of GA biosynthesis can be found in ). During active growth, the plant will maintain giberellin homeostasis by metabolizing most gibberellins by rapid hydroxylation to inactive conjugates. Active gibberellin A3 is degraded much slower which helps to explain the symptoms observed in the disease bakanae caused by the rice pathogen Gibberella fujikuroi. This pathogen produces large amounts of GA3 which it secretes. Inactive conjugates might be stored or translocated via the phloem and xylem before their release (activation) at the proper time and in the proper tissue. This Pathways: GA12, the first true gibberellin is synthesized in plastids (see GA12 biosynthesis). It is then further oxidized in the cytosol to a wide range of gibberellins. Depending on the sequence of hydroxylation at the 3β- and 13-positions, parallel pathways branch from GA12 to the C19-GAs, the number and prevalence of these branch pathways varying from species to species. The presence of the non 3, 13-hydroxylation branch pathway (also known as late 3, 13-hydroxylation), a pathway originating from GA12 and leading to the hydroxylated C19 GA4 has been demonstrated in many species including rice, wheat and Arabidopsis thaliana [PMID 15075394, 16160850, 2236013]. Enzymes: The reactions of this pathway are catalyzed by 2-oxoglutarate-dependent dioxygenases. The first enzyme, gibberellin 20-oxidase, catalyzes the removal of C-20, thereby forming the C19-skeleton in GA4. This enzyme performs the sequential oxidation of C-20 to the alcohol and aldehyde, followed by the removal of the C atom through formation of the 4, 10-lactone ring. The alcohol intermediate (GA15) must be in its open lactone form (free alcohol) to be catalyzed by the enzyme. It is however extracted from plants in its closed δ-lactone form (gibberellin A15 (closed lactone form)) which is no longer oxidized by GA20-oxidases. Although it is not certain whether this form occurs naturally in planta or is an artifact of the extraction procedure, it is interesting to note that spinach cell-free extracts contain an enzyme able to catalyze the conversion of the δ-lactone form to its free alcohol form. Additional oxidation reactions leading to the formation of growth-active GAs such as GA4 are performed by gibberellin 3-oxidases which, depending on the species, are varyingly regiospecific.
